Organism: Paenibacillus validus. Proteins placed by automatic annotation (unreviewed entries).

Sub-pathway: XMP from IMP
Step 1 of 1: IMP dehydrogenase (EC 1.1.1.205). Genes: guaB (GNP93_17080, A0A7X3CU57)
  IMP + NAD(+) + H2O = XMP + NADH + H(+) [RHEA:11708]

Pathway: XMP biosynthesis via de novo pathway (purine metabolism) in Paenibacillus validus.
